Organism: Capsicum annuum
Source: MapMan bin assignment (PLAZA 5.0)

Subunit A (1):
CAN.G645.19

Subunit B (1):
CAN.G964.23

Subunit C (1):
CAN.G1222.19

MapMan bin: Cell cycle organisation > DNA replication > maturation > ribonuclease H2 complex
Identifier: 13.2.4.1
Parent bin: Cell cycle organisation > DNA replication > maturation
Child terms with annotated genes: Cell cycle organisation > DNA replication > maturation > ribonuclease H2 complex > subunit A (1); Cell cycle organisation > DNA replication > maturation > ribonuclease H2 complex > subunit B (1); Cell cycle organisation > DNA replication > maturation > ribonuclease H2 complex > subunit C (1)
